CDP-diacylglycerol degradation in Cupriavidus basilensis

Class: Phospholipid metabolism. Proteins placed by automatic annotation (unreviewed entries).

Sub-pathway: phosphatidate from CDP-diacylglycerol
Step 1 of 1: CDP-diacylglycerol diphosphatase (EC 3.6.1.26). Genes: RR42_s1426 (A0A0C4YLW1)
  a CDP-1,2-diacyl-sn-glycerol + H2O = a 1,2-diacyl-sn-glycero-3-phosphate + CMP + 2 H(+) [RHEA:15221]
